One subsystem of Aliivibrio_sp__A17_bc61__testmultiplegenomes_RAST_fbamodel_SEED_model (TheMEMOLab/SalmonMicrobialGenomeAtlas_SMGA), a genome-scale metabolic model of Aliivibrio sp.: 9 reactions and 7 genes.
The model file names no subsystems; reactions are grouped by the subsystem or pathway that their identifiers have in BiGG, VMH, KEGG or MetaCyc, so a group may be only a fragment of its pathway.

reaction | equation | compartment | EC | gene rule | PMID
Acetyl-CoA:acetyl-CoA C-acetyltransferase | 2 Acetyl-CoA -> CoA + Acetoacetyl-CoA | cytosol_0 | 2.3.1.9 | Aliivibrio_sp._A17_bc61__testmultiplegenomes.RAST.CDS.1581 or Aliivibrio_sp._A17_bc61__testmultiplegenomes.RAST.CDS.2342 | -
(S)-3-Hydroxybutanoyl-CoA:NAD+ oxidoreductase | NAD + (S)-3-Hydroxybutyryl-CoA <-> NADH + H+ + Acetoacetyl-CoA | cytosol_0 | 1.1.1.211, 1.1.1.35 | (Aliivibrio_sp._A17_bc61__testmultiplegenomes.RAST.CDS.1579 or Aliivibrio_sp._A17_bc61__testmultiplegenomes.RAST.CDS.2343 or Aliivibrio_sp._A17_bc61__testmultiplegenomes.RAST.CDS.1580) or (Aliivibrio_sp._A17_bc61__testmultiplegenomes.RAST.CDS.4067 or Aliivibrio_sp._A17_bc61__testmultiplegenomes.RAST.CDS.2343 or Aliivibrio_sp._A17_bc61__testmultiplegenomes.RAST.CDS.1580 or Aliivibrio_sp._A17_bc61__testmultiplegenomes.RAST.CDS.1579) | -
(S)-3-Hydroxybutanoyl-CoA hydro-lyase | (S)-3-Hydroxybutyryl-CoA -> H2O + Crotonyl-CoA | cytosol_0 | 4.2.1.-, 4.2.1.17, 4.2.1.55 | Aliivibrio_sp._A17_bc61__testmultiplegenomes.RAST.CDS.1579 or Aliivibrio_sp._A17_bc61__testmultiplegenomes.RAST.CDS.2343 or Aliivibrio_sp._A17_bc61__testmultiplegenomes.RAST.CDS.1580 or Aliivibrio_sp._A17_bc61__testmultiplegenomes.RAST.CDS.4067 | -
Octanoyl-CoA:oxygen 2-oxidoreductase | FAD + H+ + Octanoyl-CoA <-> FADH2 + (2E)-Octenoyl-CoA | cytosol_0 | 1.3.3.6, 1.3.99.-, 1.3.99.13 | Aliivibrio_sp._A17_bc61__testmultiplegenomes.RAST.CDS.1708 | -
Decanoyl-CoA:(acceptor) 2,3-oxidoreductase | FAD + H+ + Decanoyl-CoA <-> FADH2 + (2E)-Decenoyl-CoA | cytosol_0 | 1.3.3.6, 1.3.99.-, 1.3.99.13 | Aliivibrio_sp._A17_bc61__testmultiplegenomes.RAST.CDS.1708 | -
Tetradecanoyl-CoA:(acceptor) 2,3-oxidoreductase | FAD + H+ + Myristoyl-CoA <-> FADH2 + (2E)-Tetradecenoyl-CoA | cytosol_0 | 1.3.3.6, 1.3.99.-, 1.3.99.13 | Aliivibrio_sp._A17_bc61__testmultiplegenomes.RAST.CDS.1708 | -
(S)-3-Hydroxybutanoyl-CoA 3-epimerase | (S)-3-Hydroxybutyryl-CoA <-> (R)-3-Hydroxybutanoyl-CoA | cytosol_0 | 5.1.2.3 | Aliivibrio_sp._A17_bc61__testmultiplegenomes.RAST.CDS.1579 or Aliivibrio_sp._A17_bc61__testmultiplegenomes.RAST.CDS.1580 or Aliivibrio_sp._A17_bc61__testmultiplegenomes.RAST.CDS.2343 | -
Palmitoyl-CoA:oxygen 2-oxidoreductase | FAD + H+ + Palmitoyl-CoA <-> FADH2 + (2E)-Hexadecenoyl-CoA | cytosol_0 | 1.3.3.6, 1.3.8.9, 1.3.99.- | Aliivibrio_sp._A17_bc61__testmultiplegenomes.RAST.CDS.1708 | -
Hexanoyl-CoA:(acceptor) 2,3-oxidoreductase | FAD + H+ + Hexanoyl-CoA <-> FADH2 + (2E)-Hexenoyl-CoA | cytosol_0 | 1.3.3.6, 1.3.8.1, 1.3.99.- | Aliivibrio_sp._A17_bc61__testmultiplegenomes.RAST.CDS.1708 | -

Subsystem: Fatty Acid Degradation